# Phenylalanine, tyrosine and tryptophan biosynthesis - Methylogaea oryzae
KEGG pathway moz00400
Organism: Methylogaea oryzae (Prokaryotes > Bacteria > other Gammaproteobacteria > Methylogaea)
The steps and any description are KEGG's general ones. This genome's genes are matched to them by orthology.
Only part of this genome's gene assignments is listed here.
Class: Metabolism > Amino acid metabolism

Tryptophan biosynthesis, chorismate => tryptophan (module M00023, complete in this genome)
Step 1: Chorismate => Anthranilate. Chorismate + Ammonia <=> Anthranilate + Pyruvate + H2O (R00985, EC 4.1.3.27). Catalysed by anthranilate synthase component I: trpE (MoryE10_01200); anthranilate synthase component II: trpG (MoryE10_01210). Alternatively: Chorismate + L-Glutamine <=> Anthranilate + Pyruvate + L-Glutamate (R00986, EC 4.1.3.27). Catalysed by anthranilate synthase component I: trpE; anthranilate synthase component II: trpG.
Step 2: Anthranilate <=> N-(5-Phospho-D-ribosyl)anthranilate. N-(5-Phospho-D-ribosyl)anthranilate + Diphosphate <=> Anthranilate + 5-Phospho-alpha-D-ribose 1-diphosphate (R01073, EC 2.4.2.18). Catalysed by anthranilate phosphoribosyltransferase: trpD (MoryE10_01220).
Step 3: N-(5-Phospho-D-ribosyl)anthranilate <=> 1-(2-Carboxyphenylamino)-1-deoxy-D-ribulose 5-phosphate (R03509, EC 5.3.1.24). Catalysed by phosphoribosylanthranilate isomerase: trpF (MoryE10_16250).
Step 4: 1-(2-Carboxyphenylamino)-1-deoxy-D-ribulose 5-phosphate <=> Indoleglycerol phosphate. 1-(2-Carboxyphenylamino)-1-deoxy-D-ribulose 5-phosphate <=> Indoleglycerol phosphate + CO2 + H2O (R03508, EC 4.1.1.48). Catalysed by indole-3-glycerol phosphate synthase: trpC (MoryE10_01230).
Step 5: Indoleglycerol phosphate <=> L-Tryptophan. L-Serine + Indoleglycerol phosphate <=> L-Tryptophan + D-Glyceraldehyde 3-phosphate + H2O (R02722, EC 4.2.1.20). Catalysed by tryptophan synthase alpha chain: trpA (MoryE10_16270); tryptophan synthase beta chain: trpB (MoryE10_16260).

Shikimate pathway, phosphoenolpyruvate + erythrose-4P => chorismate (module M00022, complete in this genome)
Step 1: Phosphoenolpyruvate + D-Erythrose 4-phosphate => 2-Dehydro-3-deoxy-D-arabino-heptonate 7-phosphate. Reaction R01826.
Step 2: 2-Dehydro-3-deoxy-D-arabino-heptonate 7-phosphate => 3-Dehydroquinate. 2-Dehydro-3-deoxy-D-arabino-heptonate 7-phosphate <=> 3-Dehydroquinate + Orthophosphate (R03083, EC 4.2.3.4). Catalysed by 3-dehydroquinate synthase: aroB_1 (MoryE10_23060), aroB_2 (MoryE10_32630).
Step 3: 3-Dehydroquinate <=> 3-Dehydroshikimate. 3-Dehydroquinate <=> 3-Dehydroshikimate + H2O (R03084, EC 4.2.1.10). Catalysed by 3-dehydroquinate dehydratase II: aroQ (MoryE10_31410).
Step 4: 3-Dehydroshikimate <=> Shikimate. Shikimate + NADP+ <=> 3-Dehydroshikimate + NADPH + H+ (R02413, EC 1.1.1.25). Catalysed by shikimate dehydrogenase: aroE (MoryE10_31510).
Step 5: Shikimate => Shikimate 3-phosphate. ATP + Shikimate <=> ADP + Shikimate 3-phosphate (R02412, EC 2.7.1.71). Catalysed by shikimate kinase: aroK (MoryE10_32640).
Step 6: Shikimate 3-phosphate <=> 5-O-(1-Carboxyvinyl)-3-phosphoshikimate. Reaction R03460.
Step 7: 5-O-(1-Carboxyvinyl)-3-phosphoshikimate => Chorismate. 5-O-(1-Carboxyvinyl)-3-phosphoshikimate <=> Chorismate + Orthophosphate (R01714, EC 4.2.3.5). Catalysed by chorismate synthase: aroC (MoryE10_10910).

Further reactions
- Chorismate <=> Prephenate (R01715, EC 5.4.99.5). Catalysed by chorismate mutase / prephenate dehydratase: pheA (MoryE10_22950).
- Prephenate => Phenylpyruvate. Prephenate <=> Phenylpyruvate + H2O + CO2 (R01373, EC 4.2.1.51). Catalysed by chorismate mutase / prephenate dehydratase: pheA.
- Phenylpyruvate <=> L-Phenylalanine. L-Phenylalanine + 2-Oxoglutarate <=> Phenylpyruvate + L-Glutamate (R00694, EC 2.6.1.1, 2.6.1.9). Catalysed by aspartate aminotransferase: aspC (MoryE10_08910); histidinol-phosphate aminotransferase: hisC1 (MoryE10_17910), hisC2 (MoryE10_22940).
- 3-(4-Hydroxyphenyl)pyruvate <=> L-Tyrosine. L-Tyrosine + 2-Oxoglutarate <=> 3-(4-Hydroxyphenyl)pyruvate + L-Glutamate (R00734, EC 2.6.1.1, 2.6.1.9). Catalysed by aspartate aminotransferase: aspC; histidinol-phosphate aminotransferase: hisC1, hisC2.
- L-Arogenate => L-Phenylalanine. L-Arogenate <=> L-Phenylalanine + H2O + CO2 (R00691, EC 4.2.1.51). Catalysed by chorismate mutase / prephenate dehydratase: pheA.
- Indoleglycerol phosphate <=> Indole. Indoleglycerol phosphate <=> Indole + D-Glyceraldehyde 3-phosphate (R02340, EC 4.2.1.20). Catalysed by tryptophan synthase alpha chain: trpA; tryptophan synthase beta chain: trpB.
- Indole => L-Tryptophan. L-Serine + Indole <=> L-Tryptophan + H2O (R00674, EC 4.2.1.20). Catalysed by tryptophan synthase alpha chain: trpA; tryptophan synthase beta chain: trpB.

Modules complete in this genome
- Shikimate pathway, phosphoenolpyruvate + erythrose-4P => chorismate (M00022)
- Tryptophan biosynthesis, chorismate => tryptophan (M00023)
